EMBL GEMs Saccharibacillus sacchari DSM 19268: Aromatic Acid Breakdown
Organism: Saccharibacillus sacchari DSM 19268
3 reactions and 2 genes.
The model file names no subsystems; reactions are grouped by the subsystem or pathway that their identifiers have in BiGG, VMH, KEGG or MetaCyc, so a group may be only a fragment of its pathway.

reaction | equation | compartment | EC | gene rule | PMID
3HOXPACt2pp: HPA permease | H+ [periplasm] + 3 Hydroxyphenylacetic acid [periplasm] → H+ [cytosol] + 3 Hydroxyphenylacetic acid [cytosol] | several | - | WP_037285953.1 | -
3HPAOX: HPA monooxygenase | H+ + NADH + O2 + 3 Hydroxyphenylacetic acid → H2O + NAD+ + 3-4-Dihydroxyphenylacetate | cytosol | 1.14.14.9 | - | -
PACt1: Phenylacetic acid transport via outer membrane porin | Phenylacetic acid [extracellular space] ⇌ Phenylacetic acid [periplasm] | several | - | WP_037282575.1 | -